MapMan bin: Protein biosynthesis > ribosome biogenesis > large ribosomal subunit (LSU) > LSU proteome > component RPL27a
Species: Selaginella moellendorffii
Database: MapMan bin assignment (PLAZA 5.0)
Identifier: 17.1.2.1.28
Parent bin: Protein biosynthesis > ribosome biogenesis > large ribosomal subunit (LSU) > LSU proteome

Genes assigned to this bin (2):
- SMO361G0030
- SMO361G0484
